Pathway: alpha-Linolenic acid metabolism - Octopus bimaculoides (California two-spot octopus)
KEGG pathway obi00592
Organism: Octopus bimaculoides (California two-spot octopus) (Eukaryotes > Animals > other Protostomes > Mollusks)
Genes are placed on KEGG's reference pathway by orthology. The organism may not use every step.
Class: Metabolism > Lipid metabolism

## Reactions
OPC8-CoA => trans-2-Enoyl-OPC8-CoA. OPC8-CoA + FAD <=> trans-2-Enoyl-OPC8-CoA + FADH2 (R07888, EC 1.3.3.6). Catalysed by acyl-CoA oxidase: 106883939, 106871617.
OPC6-CoA => trans-2-Enoyl-OPC6-CoA. OPC6-CoA + FAD <=> trans-2-Enoyl-OPC6-CoA + FADH2 (R07892, EC 1.3.3.6). Catalysed by acyl-CoA oxidase: 106883939, 106871617.
OPC4-CoA => trans-2-Enoyl-OPC4-CoA. OPC4-CoA + FAD <=> trans-2-Enoyl-OPC4-CoA + FADH2 (R07896, EC 1.3.3.6). Catalysed by acyl-CoA oxidase: 106883939, 106871617.
(9Z,12Z,15Z)-Octadecatrienoic acid => Stearidonic acid. (9Z,12Z,15Z)-Octadecatrienoic acid + Reduced acceptor + Oxygen <=> Stearidonic acid + Acceptor + 2 H2O (R07861, EC 1.14.19.-). Catalysed by acyl-CoA 6-desaturase (Delta-6 desaturase): 106867675.
Phosphatidylcholine => (9Z,12Z,15Z)-Octadecatrienoic acid. Phosphatidylcholine + H2O <=> 1-Acyl-sn-glycero-3-phosphocholine + (9Z,12Z,15Z)-Octadecatrienoic acid (R07859, EC 3.1.1.4). Catalysed by secretory phospholipase A2: 106872178, 106876694, 106876697, 106883552; cytosolic phospholipase A2: 106876643.
